EMBL GEMs Anoxybacillus amylolyticus DSM 15939: Reactions with no subsystem
Organism: Anoxybacillus amylolyticus DSM 15939
20 reactions and 17 genes.

reaction | equation | compartment | EC | gene rule | PMID
ALCD3: Alcohol dehydrogenase (propanol) | Nicotinamide adenine dinucleotide + 1-Propanol <-> H+ + Nicotinamide adenine dinucleotide - reduced + Propanal | cytosol | 1.1.1.202 | WP_066322590.1 | -
CYSTAi: Cysteine transaminase irreversible | L-Glutamate + Mercaptopyruvate -> 2-Oxoglutarate + L-Cysteine | cytosol | 2.6.1.3 | - | -
SCYSSL_1: SCYSSL | 2 Reduced glutathione + S-Sulfo-L-cysteine <-> L-Cysteine + Oxidized glutathione + H+ + Sulfite | cytosol | - | - | -
SHSL1_1: O succinylhomoserine lyase  L cysteine | L-Cysteine + O-Succinyl-L-homoserine -> H+ + Succinate + L Cystathionine | cytosol | - | WP_066323328.1 | -
CYSTGL_1: Cystathionine g lyase | H2O + L Cystathionine -> 2-Oxobutanoate + L-Cysteine + Ammonium | cytosol | - | WP_066326352.1 | -
Growth: Biomass reaction | 0.000215957 10-Formyltetrahydrofolate + 0.497466 L-Alanine + 0.000215957 S-Adenosyl-L-methionine + 0.286451 L-Arginine + 0.233442 L-Asparagine + 0.233442 L-Aspartate + 52.4155 ATP + 0.00504062 Calcium + 0.00504062 Chloride + 0.000557809 Coenzyme A + 9.68419e-05 Co2+ + 0.129292 CTP + 0.000686609 Cu2+ + 0.0886878 L-Cysteine + 0.0253397 DATP + 0.0261638 DCTP + 0.0261638 DGTP + 0.0253397 DTTP + 0.000215957 Flavin adenine dinucleotide oxidized + 0.00650293 Fe2+ + 0.00756142 Fe3+ + 0.254849 L-Glutamine + 0.254849 L-Glutamate + 0.59329 Glycine + 0.208303 GTP + 47.0666 H2O + 0.0917461 L-Histidine + 0.281354 L-Isoleucine + 0.189029 Potassium + 0.436303 L-Leucine + 0.332324 L-Lysine + 0.148832 L-Methionine + 0.00840103 Magnesium + 0.000215957 5,10-Methylenetetrahydrofolate + 0.000669178 Mn2+ + 9.68419e-05 Menaquinol 8 + 0.00177318 Nicotinamide adenine dinucleotide + 0.000432883 Nicotinamide adenine dinucleotide phosphate + 0.179414 L-Phenylalanine + 0.214074 L-Proline + 0.000215957 Pyridoxal 5'-phosphate + 0.000215957 Riboflavin + 0.208977 L-Serine + 0.004201 Sulfate + 0.000215957 5,6,7,8-Tetrahydrofolate + 0.000215957 Thiamine diphosphate + 0.245675 L-Threonine + 0.0550478 L-Tryptophan + 0.133541 L-Tyrosine + 0.0968419 Undecaprenyl-diphospho-N-acetylmuramoyl-(N-acetylglucosamine)-L-ala-D-glu-meso-2,6-diaminopimeloyl-D-ala-D-ala + 0.139553 UTP + 0.409798 L-Valine + 0.000330231 Zinc -> 52.2462 ADP + 52.2462 H+ + 52.242 Phosphate + 0.749462 Diphosphate | cytosol | - | - | -
CYSTL_1: Cystathionine b lyase | H2O + L Cystathionine -> L-Homocysteine + Ammonium + Pyruvate | cytosol | - | WP_066323329.1 | -
CYSTS_2: Cystathionine b synthase | L-Homocysteine + L-Serine -> H2O + L Cystathionine | cytosol | - | WP_066326354.1 | -
ECOAH5_2: 3 hydroxyacyl CoA dehydratase  3 hydroxydodecanoyl CoA | (S)-3-Hydroxydodecanoyl-CoA <-> H2O + Trans Dodec 2 enoyl CoA | cytosol | - | WP_066324667.1 or WP_066326618.1 | -
FLDO: NAD(P)H-flavin oxidoreductase | Reduced FMN + Nicotinamide adenine dinucleotide phosphate -> FMN + H+ + Nicotinamide adenine dinucleotide phosphate - reduced | cytosol | 1.5.1.39 | WP_066323113.1 | -
GRXR: Glutaredoxin reductase | Glutaredoxin (oxidized) + 2 Reduced glutathione -> Glutaredoxin (reduced) + Oxidized glutathione | cytosol | 1.8.4.2 | WP_066323129.1 | -
GTHPe_1: Glutathione peroxidase | Oxidized glutathione + 2 H2O <-> 2 Reduced glutathione + Hydrogen peroxide | extracellular space | - | WP_066325111.1 | -
HACD1_2: 3 hydroxyacyl CoA dehydrogenase  acetoacetyl CoA | Acetoacetyl-CoA + H+ + Nicotinamide adenine dinucleotide - reduced <-> Nicotinamide adenine dinucleotide + S 3 Hydroxybutyryl CoA | cytosol | - | WP_066322566.1 or WP_066322837.1 | -
ECOAH1_2: 3 hydroxyacyl CoA dehydratase  3 hydroxybutanoyl CoA | S 3 Hydroxybutyryl CoA <-> Crotonoyl-CoA + H2O | cytosol | - | WP_066324667.1 or WP_066326618.1 | -
HMGCOASi: Hydroxymethylglutaryl CoA synthase (ir) | Acetoacetyl-CoA + Acetyl-CoA + H2O -> Coenzyme A + H+ + Hydroxymethylglutaryl CoA | cytosol | 2.3.3.10 | - | -
ICH: IMP cyclohydrolase | 5-Formamido-1-(5-phospho-D-ribosyl)imidazole-4-carboxamide -> H2O + IMP | cytosol | 3.5.4.10 | WP_066322922.1 | -
MMSAD1_1: Methylmalonate semialdehyde dehydrogenase | Coenzyme A + Nicotinamide adenine dinucleotide + 2R 2 Methyl 3 oxopropanoate -> CO2 + Nicotinamide adenine dinucleotide - reduced + Propanoyl-CoA | cytosol | - | WP_066325365.1 | -
NCTPPRT: Nicotinate phosphoribosyltransferase | Nicotinate D-ribonucleotide + Diphosphate <-> H+ + Nicotinate + 5-Phospho-alpha-D-ribose 1-diphosphate | cytosol | - | WP_066328008.1 | -
PGK_1: Phosphoglycerate kinase | 3-Phospho-D-glyceroyl phosphate + ADP <-> 3-Phospho-D-glycerate + ATP | cytosol | - | WP_066322818.1 | -
PGM_1: Phosphoglycerate mutase | 3-Phospho-D-glycerate <-> D-Glycerate 2-phosphate | cytosol | 5.4.2.12 | WP_066322820.1 | -